Hexose metabolism in Danaus chrysippus

Class: Carbohydrate metabolism. Proteins placed by automatic annotation (unreviewed entries).

Member: aldose 1-epimerase (EC 5.1.3.3). Genes: DCHRY22_LOCUS390 (A0A8J2MGX6), DCHRY22_LOCUS9967 (A0A8J2QVY0)
  alpha-D-glucose = beta-D-glucose [RHEA:10264]
  alpha-D-galactose = beta-D-galactose [RHEA:28675]
Member: hexokinase (EC 2.7.1.1); glucokinase (EC 2.7.1.2). Genes: DCHRY22_LOCUS9150 (A0A8J2QVX6)
  D-glucose + ATP = D-glucose 6-phosphate + ADP + H(+) [RHEA:17825]
  a D-hexose + ATP = a D-hexose 6-phosphate + ADP + H(+) [RHEA:22740]
  D-fructose + ATP = D-fructose 6-phosphate + ADP + H(+) [RHEA:16125]
Member: hexokinase (EC 2.7.1.1); glucokinase (EC 2.7.1.2). Genes: DCHRY22_LOCUS4026 (A0A8J2QH40)
  D-glucose + ATP = D-glucose 6-phosphate + ADP + H(+) [RHEA:17825]
  a D-hexose + ATP = a D-hexose 6-phosphate + ADP + H(+) [RHEA:22740]
  D-fructose + ATP = D-fructose 6-phosphate + ADP + H(+) [RHEA:16125]
  D-mannose + ATP = D-mannose 6-phosphate + ADP + H(+) [RHEA:11028]
